Cellulose biosynthesis

Organism: Hordeum vulgare
Source: Plant Reactome R-HVU-1119314; GO: cellulose biosynthetic process (GO:0030244)

Inferred computationally, by protein orthology, from the curated rice pathway; names of forms and residue numbers follow that pathway's proteins.

Part of: Carbohydrate metabolism

Steps:

Reaction 1: Cellulose synthase (UDP-forming)
Inputs: UDP-Glc [cytosol] + (1,4-beta-D-glucan) [plant-type cell wall]
Outputs: UDP [cytosol] + (1,4-beta-D-glucan) [plant-type cell wall]
Catalyst: cellulose synthase [plasma membrane], cellulose synthase (UDP-forming) activity (EC 2.4.1.12)
Where:
  UDP-Glc = UDP-alpha-D-glucose(2-)
  cellulose synthase = any of Homologues of CESA1 - cellulose synthase A1 (LOC_OS05G08370.1), LOC123425392, LOC123436626, LOC123411593, LOC123444412, LOC123398002, LOC123452617, LOC123413070, LOC123424693, LOC123452883, LOC123430548
  Homologues of CESA1 - cellulose synthase A1 (LOC_OS05G08370.1) = any of LOC123426920, LOC123401282

Genes (12): LOC123398002, LOC123401282, LOC123411593, LOC123413070, LOC123424693, LOC123425392, LOC123426920, LOC123430548, LOC123436626, LOC123444412, LOC123452617, LOC123452883